Thiamine diphosphate biosynthesis in Chitinophaga barathri

Class: Cofactor biosynthesis. Proteins placed by automatic annotation (unreviewed entries).

Sub-pathway: thiamine phosphate from 4-amino-2-methyl-5-diphosphomethylpyrimidine and 4-methyl-5-(2-phosphoethyl)-thiazole
Step 1 of 1: thiamine phosphate synthase (EC 2.5.1.3). Genes: thiE (EG028_24575, A0A3N4MFM4)
  2-[(2R,5Z)-2-carboxy-4-methylthiazol-5(2H)-ylidene]ethyl phosphate + 4-amino-2-methyl-5-(diphosphooxymethyl)pyrimidine + 2 H(+) = thiamine phosphate + CO2 + diphosphate [RHEA:47844]
  2-(2-carboxy-4-methylthiazol-5-yl)ethyl phosphate + 4-amino-2-methyl-5-(diphosphooxymethyl)pyrimidine + 2 H(+) = thiamine phosphate + CO2 + diphosphate [RHEA:47848]
  4-methyl-5-(2-phosphooxyethyl)-thiazole + 4-amino-2-methyl-5-(diphosphooxymethyl)pyrimidine + H(+) = thiamine phosphate + diphosphate [RHEA:22328]

Sub-pathway: thiamine diphosphate from thiamine phosphate
Step 1 of 1: thiamine-phosphate kinase (EC 2.7.4.16). Genes: thiL (EG028_14040, A0A3N4MYB9)
  thiamine phosphate + ATP = thiamine diphosphate + ADP [RHEA:15913]

Not placed at a step:
Member: phosphomethylpyrimidine synthase (EC 4.1.99.17). Genes: thiC (EG028_24590, A0A3N4M5G7)
  5-amino-1-(5-phospho-beta-D-ribosyl)imidazole + S-adenosyl-L-methionine = 4-amino-2-methyl-5-(phosphooxymethyl)pyrimidine + CO + 5'-deoxyadenosine + formate + L-methionine + 3 H(+) [RHEA:24840]
Member: thiazole synthase (EC 2.8.1.10). Genes: thiG (EG028_24570, A0A3N4M5T0)
  [ThiS sulfur-carrier protein]-C-terminal-Gly-aminoethanethioate + 2-iminoacetate + 1-deoxy-D-xylulose 5-phosphate = [ThiS sulfur-carrier protein]-C-terminal Gly-Gly + 2-[(2R,5Z)-2-carboxy-4-methylthiazol-5(2H)-ylidene]ethyl phosphate + 2 H2O + H(+) [RHEA:26297]
